# Two-component system - Alkalitalea saponilacus
KEGG pathway asx02020
Organism: Alkalitalea saponilacus (Prokaryotes > Bacteria > Bacteroidota > Alkalitalea)
Projected from a reference pathway through KEGG orthologs, so not all of it need apply to this organism.
Only part of this genome's gene assignments is listed here.
Class: Environmental Information Processing > Signal transduction

Two-component signal transduction systems enable bacteria to sense, respond, and adapt to changes in their environment or in their intracellular state. Each two-component system consists of a sensor protein-histidine kinase (HK) and a response regulator (RR). In the prototypical two-component pathway, the sensor HK phosphorylates its own conserved His residue in response to a signal(s) in the environment. Subsequently, the phosphoryl group of HK is transferred onto a specific Asp residue on the RR. The activated RR can then effect changes in cellular physiology, often by regulating gene expression. Two-component pathways thus often enable cells to sense and respond to stimuli by inducing changes in transcription.

## Interactions and regulation (reference wiring, genes placed by orthology)
- Orthophosphate is linked to CDL62_07115 [phoR]/CDL62_09290 [phoR]/CDL62_10975 [phoR] (relation type not given).
- The complex of CDL62_03860 [cheA]/CDL62_07710 [cheA] + CDL62_05650 [mcp] activates CDL62_03840 [cheB] group (CDL62_03840 [cheB], CDL62_07740 [cheB], CDL62_07760 [cheB], CDL62_01355 [cheBR]) by phosphorylation.
- CDL62_03840 [cheB] group inhibits CDL62_05650 [mcp] by demethylation.
- CDL62_03845 [cheR] group (CDL62_03845 [cheR], CDL62_07725 [cheR], CDL62_07750 [cheR], CDL62_07755 [cheR], CDL62_01355 [cheBR]) activates CDL62_05650 [mcp] by methylation.

## Genes
- CDL62_05770: cytochrome ubiquinol oxidase subunit I [K00425; EC 7.1.1.7]
- cydB (CDL62_05775): cytochrome d ubiquinol oxidase subunit II [K00426; EC 7.1.1.7]
- CDL62_03845: chemotaxis protein CheR [K00575; EC 2.1.1.80]
- CDL62_07725: chemotaxis protein CheR [K00575; EC 2.1.1.80]
- CDL62_07750: chemotaxis protein CheR [K00575; EC 2.1.1.80]
- CDL62_07755: hypothetical protein [K00575; EC 2.1.1.80]
- CDL62_02280: pectin esterase [K01051; EC 3.1.1.11]
- CDL62_04065: pectin esterase [K01051; EC 3.1.1.11]
- CDL62_03045: alkaline phosphatase [K01077; EC 3.1.3.1]
- CDL62_01845: glycoside hydrolase [K01179; EC 3.2.1.4]
- CDL62_06190: glycoside hydrolase [K01179; EC 3.2.1.4]
- CDL62_08210: glycoside hydrolase [K01179; EC 3.2.1.4]
- CDL62_13645: cellulase [K01179; EC 3.2.1.4]
- CDL62_13665: DNA mismatch repair protein [K01179; EC 3.2.1.4]
- CDL62_18015: glycoside hydrolase [K01179; EC 3.2.1.4]
- CDL62_09825: UDP-N-acetylglucosamine 2-epimerase (non-hydrolyzing) [K01791; EC 5.1.3.14]
- CDL62_09910: UDP-N-acetylglucosamine 2-epimerase (non-hydrolyzing) [K01791; EC 5.1.3.14]
- CDL62_11360: glutamine synthetase type III [K01915; EC 6.3.1.2]
- CDL62_16010: sugar transporter [K01991]
- pstS (CDL62_07145): phosphate transport system substrate-binding protein [K02040]
- pstS (CDL62_07150): phosphate transport system substrate-binding protein [K02040]
- CDL62_00005: chromosomal replication initiation protein DnaA [K02313]
- CDL62_09835: UDP-N-acetyl-D-mannosamine dehydrogenase [K02472; EC 1.1.1.336]
- CDL62_03235: sigma-54-dependent Fis family transcriptional regulator [K02584]
- rpoN (CDL62_07230): RNA polymerase sigma-54 factor [K03092]
- CDL62_05650: hypothetical protein [K03406]
- CDL62_03860: chemotaxis protein CheA [K03407; EC 2.7.13.3]
- CDL62_07710: chemotaxis protein CheA [K03407; EC 2.7.13.3]
- CDL62_03840: chemotaxis response regulator protein-glutamate methylesterase [K03412; EC 3.1.1.61, 3.5.1.44]
- CDL62_07740: chemotaxis response regulator protein-glutamate methylesterase [K03412; EC 3.1.1.61, 3.5.1.44]
- CDL62_07760: chemotaxis protein CheB [K03412; EC 3.1.1.61, 3.5.1.44]
- CDL62_14175: deoxyribonuclease HsdR [K04771; EC 3.4.21.107]
- CDL62_12385: hypothetical protein [K07165]
- CDL62_07115: two-component sensor histidine kinase [K07636; EC 2.7.13.3]
- CDL62_09290: hypothetical protein [K07636; EC 2.7.13.3]
- CDL62_10975: two-component sensor histidine kinase [K07636; EC 2.7.13.3]
- CDL62_13465: two-component system response regulator [K11443]
- CDL62_16480: response regulator [K11443]
- CDL62_09695: ATP-binding protein [K13532; EC 2.7.13.3]
- CDL62_01355: chemotaxis protein CheB [K13924; EC 2.1.1.80, 3.1.1.61]
- CDL62_16005: tyrosine protein kinase [K16692; EC 2.7.10.3]
- CDL62_16025: capsular biosynthesis protein [K16692; EC 2.7.10.3]
- CDL62_12380: RNA polymerase sigma-70 factor [K23514]
- CDL62_13625: phosphotyrosine protein phosphatase [K25307; EC 3.1.3.48]
